Organism: Oryza brachyantha
Source: MapMan bin assignment (PLAZA 5.0)

Genes assigned to this bin (1):
- OB05G29570

MapMan bin: Protein biosynthesis > ribosome biogenesis > rRNA biosynthesis > post-transcriptional rRNA modification > pseudouridylation > H/ACA small nucleolar ribonucleoprotein (snoRNP) rRNA pseudouridylation complex > non-core component Nhp2/Naf1
Identifier: 17.1.1.2.2.1.4
Parent bin: Protein biosynthesis > ribosome biogenesis > rRNA biosynthesis > post-transcriptional rRNA modification > pseudouridylation > H/ACA small nucleolar ribonucleoprotein (snoRNP) rRNA pseudouridylation complex
